1-deoxy-D-xylulose 5-phosphate biosynthesis in Oceanicola granulosus HTCC2516

Class: Metabolic intermediate biosynthesis. Proteins placed by automatic annotation (unreviewed entries).

Sub-pathway: 1-deoxy-D-xylulose 5-phosphate from D-glyceraldehyde 3-phosphate and pyruvate
Step 1 of 1: 1-deoxy-D-xylulose-5-phosphate synthase (EC 2.2.1.7). Genes: dxs (OG2516_12246, Q2CD59)
  D-glyceraldehyde 3-phosphate + pyruvate + H(+) = 1-deoxy-D-xylulose 5-phosphate + CO2 [RHEA:12605]
